Organism: Phyllobacterium endophyticum. Proteins placed by automatic annotation (unreviewed entries).

Sub-pathway: iminoaspartate from L-aspartate (oxidase route)
Step 1 of 1: L-aspartate oxidase (EC 1.4.3.16). Genes: CU100_13825 (A0A2P7AWQ3)
  L-aspartate + O2 = iminosuccinate + H2O2 [RHEA:25876]

Sub-pathway: nicotinate D-ribonucleotide from nicotinate
Step 1 of 1: nicotinate phosphoribosyltransferase (EC 6.3.4.21). Genes: pncB (CU100_02250, A0A2P7AZK7)
  5-phospho-alpha-D-ribose 1-diphosphate + nicotinate + ATP + H2O = nicotinate beta-D-ribonucleotide + ADP + phosphate + diphosphate [RHEA:36163]

Sub-pathway: quinolinate from L-kynurenine
Step 2 of 3: kynureninase (EC 3.7.1.3). Genes: kynU (CU100_20870, A0A2P7APY2)
  L-kynurenine + H2O = anthranilate + L-alanine + H(+) [RHEA:16813]
  3-hydroxy-L-kynurenine + H2O = 3-hydroxyanthranilate + L-alanine + H(+) [RHEA:25143]

Sub-pathway: quinolinate from iminoaspartate
Step 1 of 1: quinolinate synthase (EC 2.5.1.72). Genes: nadA (CU100_13830, A0A2P7AWR4)
  iminosuccinate + dihydroxyacetone phosphate = quinolinate + phosphate + 2 H2O + H(+) [RHEA:25888]

Sub-pathway: nicotinate D-ribonucleotide from quinolinate
Step 1 of 1: nicotinate-nucleotide diphosphorylase (carboxylating) (EC 2.4.2.19). Genes: nadC (CU100_13820, A0A2P7AWR9)
  nicotinate beta-D-ribonucleotide + CO2 + diphosphate = quinolinate + 5-phospho-alpha-D-ribose 1-diphosphate + 2 H(+) [RHEA:12733]

Sub-pathway: deamido-NAD(+) from nicotinate D-ribonucleotide
Step 1 of 1: nicotinate-nucleotide adenylyltransferase (EC 2.7.7.18). Genes: nadD (CU100_00380, A0A2P7B2C5)
  nicotinate beta-D-ribonucleotide + ATP + H(+) = deamido-NAD(+) + diphosphate [RHEA:22860]

Sub-pathway: NAD(+) from deamido-NAD(+) (L-Gln route)
Step 1 of 1: NAD(+) synthase (glutamine-hydrolyzing) (EC 6.3.5.1). Genes: nadE (CU100_08365, A0A2P7AU32)
  deamido-NAD(+) + L-glutamine + ATP + H2O = L-glutamate + AMP + diphosphate + NAD(+) + H(+) [RHEA:24384]

Pathway: NAD(+) biosynthesis (cofactor biosynthesis) in Phyllobacterium endophyticum.
